# Cellular respiration > oxidative phosphorylation > cytochrome c oxidase complex > accessory assembly components > component COX19

Organism: Daucus carota
Source: MapMan bin assignment (PLAZA 5.0)

Genes assigned to this bin (1):
- DCAR_026339

Identifier: 2.4.5.2.7
Parent bin: Cellular respiration > oxidative phosphorylation > cytochrome c oxidase complex > accessory assembly components
